EMBL GEMs Chryseobacterium indologenes AA5: 4 hydroxyphenylacetate catabolism
Organism: Chryseobacterium indologenes AA5
6 reactions and 2 genes.
The model file names no subsystems; reactions are grouped by the subsystem or pathway that their identifiers have in BiGG, VMH, KEGG or MetaCyc, so a group may be only a fragment of its pathway.

- O2 + 3-4-Dihydroxyphenylacetate => H+ + 2-Hydroxy-5-carboxymethylmuconate-Semialdehyde in the cytosol. 3 4 dihydroxyphenylacetate 2 3 dioxygenase (EC 1.13.11.15), no gene assigned.
- H2O + NAD+ + 2-Hydroxy-5-carboxymethylmuconate-Semialdehyde => 2 H+ + NADH + 5-Carboxymethyl-2-hydroxymuconate in the cytosol. 4 carboxy 2 hydroxymuconate 6 semialdehyde dehydrogenase (EC 1.2.1.60), no gene assigned.
- 5-Carboxymethyl-2-hydroxymuconate => 5-Carboxy-2-oxohept-3-enedioate in the cytosol. 5 carboxymethyl 2 hydroxymuconate delta isomerase (EC 5.3.3.10), encoded by WP_079243225.1.
- H+ + 5-Carboxy-2-oxohept-3-enedioate => CO2 + 2-Hydroxyhepta-2-4-dienedioate in the cytosol. 5 carboxy 2 oxohept 3 enedioate decarboxylation, encoded by WP_047434766.1.
- H2O + 2-Hydroxyhepta-2-4-dienedioate => 4-Hydroxy-2-ketopimelate in the cytosol. 2hh24dd hydratase, no gene assigned.
- 4-Hydroxy-2-ketopimelate => Pyruvate + Succinic semialdehyde in the cytosol. 4h2kpi Lyase (EC 4.1.2.52), no gene assigned.

Genes: WP_079243225.1, WP_047434766.1